Carbohydrate-active enzymes of one genome, by CAZy family (locus or protein name [GenBank protein]).
Glycoside Hydrolases (GH) in 3 proteins; GlycosylTransferases (GT) in 26 proteins; Carbohydrate Esterases (CE) in 1 proteins; Carbohydrate-Binding Modules (CBM) in 1 proteins

GH23 (1): CRM98_07855 [ATM02891.1]
GH23+CBM50 (1): CRM98_08805 [ATM03063.1]
GHnc (1): CRM98_04465 [ATM02263.1]
GT2 (7): CRM98_04895 [ATM02346.1]; CRM98_06385 [ATM02619.1]; CRM98_04925 [ATM02351.1]; CRM98_06425 [ATM02626.1]; CRM98_06375 [ATM02617.1]; CRM98_06345 [ATM02612.1]; CRM98_04905 [ATM02348.1]
GT4 (4): CRM98_06430 [ATM02627.1]; CRM98_06420 [ATM02625.1]; CRM98_06440 [ATM02629.1]; CRM98_04935 [ATM02353.1]
GT9 (2): CRM98_06340 (WaaF) [ATM02611.1]; CRM98_06400 (WaaC) [ATM02621.1]
GT19 (2): CRM98_02040 (fragment) [ATM01818.1]; CRM98_02060 [ATM01822.1]
GT28 (1): CRM98_06885 (MurG) [ATM02713.1]
GT30 (1): CRM98_08510 [ATM03012.1]
GT42 (1): CRM98_06370 [ATM02616.1]
GT51 (1): CRM98_00895 [ATM01607.1]
GT66 (1): CRM98_06435 [ATM02628.1]
GT82 (1): CRM98_06380 [ATM02618.1]
GT107+GT107 (1): CRM98_05025 [ATM02369.1]
GT119 (2): CRM98_05670 [ATM02480.1]; CRM98_06890 (FtsW) [ATM02714.1]
GTnc (2): CRM98_04885 [ATM02344.1]; CRM98_05510 (PseG) [ATM02452.1]
CE11 (1): CRM98_02795 [ATM01960.1]

The entry described above is Campylobacter jejuni FDAARGOS_422.